Organism: Candidatus Synechococcus spongiarum LMB bulk15M. Proteins placed by automatic annotation (unreviewed entries).

Sub-pathway: glycine from L-serine
Step 1 of 1: glycine hydroxymethyltransferase (EC 2.1.2.1). Genes: glyA (BV61_06630, A0A1T1CCJ9)
  (6R)-5,10-methylene-5,6,7,8-tetrahydrofolate + glycine + H2O = (6S)-5,6,7,8-tetrahydrofolate + L-serine [RHEA:15481]

Pathway: glycine biosynthesis (amino-acid biosynthesis) in Candidatus Synechococcus spongiarum LMB bulk15M.
